Organism: Cucumis sativus
Source: MapMan bin assignment (MapMan store resource 536)

Genes assigned to this bin (2):
- csav3_ung209910
- yp_004849324.1

MapMan bin: Cellular respiration > oxidative phosphorylation > cytochrome c reductase complex > component cytochrome b
Identifier: 2.4.3.1
Parent bin: Cellular respiration > oxidative phosphorylation > cytochrome c reductase complex
